Organism: Triticum dicoccoides
Source: MapMan bin assignment (PLAZA 5.0)

Acetyl-CoA C-acyltransferase (5):
LOC119352838, TRIDC3BG001030, TRIDC5BG029210, TRIDC5AG027830, LOC119361866

3-hydroxy-3-methylglutaryl-CoA synthase (4):
LOC119328916, LOC119336604, TRIDC4BG059100, TRIDC5AG074180

3-hydroxy-3-methylglutaryl-CoA reductase (6):
LOC119317635, LOC119302075, LOC119337418, LOC119320070, LOC119309763, TRIDC7AG031960

Kinase (2):
LOC119357147, LOC119366430

Phosphomevalonate kinase (2):
- LOC119285138 (phosphomevalonate kinase, peroxisomal-like)
- LOC119290971 (phosphomevalonate kinase, peroxisomal-like)

Diphosphate decarboxylase (7):
- LOC119270674 (diphosphomevalonate decarboxylase MVD1, peroxisomal-like)
- LOC119282643 (diphosphomevalonate decarboxylase MVD2, peroxisomal-like)
- LOC119303569 (diphosphomevalonate decarboxylase 2-like)
- LOC119312228 (diphosphomevalonate decarboxylase 2-like)
- LOC119361955 (diphosphomevalonate decarboxylase MVD2, peroxisomal-like)
- TRIDC4BG058710
- TRIDC7AG011620

Isopentenyl diphosphate isomerase (4):
- LOC119363401 (isopentenyl-diphosphate Delta-isomerase I-like)
- TRIDC1AG038690
- TRIDC1BG043970
- TRIDC2AG028390

MapMan bin: Secondary metabolism > terpenoids > mevalonate pathway
Identifier: 9.1.1
Parent bin: Secondary metabolism > terpenoids
Child terms with annotated genes: Secondary metabolism > terpenoids > mevalonate pathway > acetyl-CoA C-acyltransferase (5); Secondary metabolism > terpenoids > mevalonate pathway > 3-hydroxy-3-methylglutaryl-CoA synthase (4); Secondary metabolism > terpenoids > mevalonate pathway > 3-hydroxy-3-methylglutaryl-CoA reductase (6); Secondary metabolism > terpenoids > mevalonate pathway > mevalonate kinase (2); Secondary metabolism > terpenoids > mevalonate pathway > phosphomevalonate kinase (2); Secondary metabolism > terpenoids > mevalonate pathway > mevalonate diphosphate decarboxylase (7); Secondary metabolism > terpenoids > mevalonate pathway > isopentenyl diphosphate isomerase (4)
